Organism: Sorghum bicolor
Source: MapMan bin assignment (PLAZA 5.0)

Genes assigned to this bin (1):
- LOC8059172 (probable polyamine oxidase 5)

MapMan bin: Polyamine metabolism > polyamine degradation > FAD-dependent polyamine oxidase activities > polyamine oxidase (PAO5)
Identifier: 8.5.2.3
Parent bin: Polyamine metabolism > polyamine degradation > FAD-dependent polyamine oxidase activities
